Organism: Virgibacillus chiguensis. Proteins placed by automatic annotation (unreviewed entries).

Member: glycerol-3-phosphate dehydrogenase [NAD(P)(+)] (EC 1.1.1.94); glycerol-3-phosphate dehydrogenase (NAD(+)) (EC 1.1.1.8). Genes: gpsA (SAMN05421807_101138, A0A1M5LJN0)
  sn-glycerol 3-phosphate + NAD(+) = dihydroxyacetone phosphate + NADH + H(+) [RHEA:11092]
  sn-glycerol 3-phosphate + NADP(+) = dihydroxyacetone phosphate + NADPH + H(+) [RHEA:11096]
Member: heptaprenylglyceryl phosphate synthase (EC 2.5.1.n9). Genes: pcrB (SAMN05421807_11662, A0A1M5WI41)
  sn-glycerol 1-phosphate + all-trans-heptaprenyl diphosphate = 3-heptaprenyl-sn-glycero-1-phosphate + diphosphate [RHEA:33495]

Pathway: glycerophospholipid metabolism (membrane lipid metabolism) in Virgibacillus chiguensis.
